Pathway: Vibrio cholerae infection - Methylomonas methanica
KEGG pathway mmt05110
Organism: Methylomonas methanica (Prokaryotes > Bacteria > other Gammaproteobacteria > Methylomonas)
Derived from the reference map by orthology, which does not show that the pathway is active here.
Class: Human Diseases > Infectious disease: bacterial

Genes
  Metme_1052: Zonular occludens toxin [K10954]
  Metme_2331: Zonular occludens toxin [K10954]
